DTDP-L-rhamnose biosynthesis in Longibaculum muris

Class: Carbohydrate biosynthesis. Proteins placed by automatic annotation (unreviewed entries).

Member: dTDP-4-dehydrorhamnose 3,5-epimerase (EC 5.1.3.13). Genes: EDD60_101212 (A0A4R3Z6S5), EDD60_105126 (A0A4R3Z9N7)
  dTDP-4-dehydro-6-deoxy-alpha-D-glucose = dTDP-4-dehydro-beta-L-rhamnose [RHEA:16969]
Other members. Genes: EDD60_105124 (A0A4R3Z656), EDD60_101214 (A0A4R3Z6R2)
